Organism: Hordeum vulgare
Source: MapMan bin assignment (PLAZA 5.0)

Genes assigned to this bin (7):
Horvu_MOREX_1H01G312300, Horvu_MOREX_4H01G060300, Horvu_MOREX_4H01G384400, Horvu_MOREX_5H01G307400, Horvu_MOREX_5H01G685000, Horvu_MOREX_7H01G152500, Horvu_MOREX_7H01G443700

MapMan bin: Solute transport > carrier-mediated transport > DMT superfamily > NST-TPT group > nucleotide sugar transporter (GONST1/2/3/4)
Identifier: 24.2.1.1.4
Parent bin: Solute transport > carrier-mediated transport > DMT superfamily > NST-TPT group
